Organism: Streptosporangium saharense. Proteins placed by automatic annotation (unreviewed entries).

Other members. Genes: FHS44_006542 (A0A7W7QTA6)

Pathway: hopanoid biosynthesis (secondary metabolite biosynthesis) in Streptosporangium saharense.
